Target: Mrps28
Organism: Mus musculus (translated from human by orthology)
Evidence: text mining, prediction, high-throughput screens or automatic expansion of pathway diagrams; not curated as such by hand
Identifier: Q9CY16
Protein name: Small ribosomal subunit protein bS1m

Text-mined or predicted regulation:
- Transcription factors without a cited paper, each regulates transcription of Mrps28: Cebpa, Ctcf, E2f4, Egr1, Esr1, Fos, Foxa1, Gata2, Gata3, Mitf, Prdm14, Stat1, Tal1, Tfap2c [PAZAR, DoRothEA confidence D]; E2f1 [ARACNe-GTEx, PAZAR, DoRothEA confidence D]; Hinfp [ReMap, DoRothEA confidence D]; Hnf4a [HOCOMOCO, PAZAR, DoRothEA confidence C]; Nr2c2 [JASPAR, ReMap, DoRothEA confidence C]